Protein sumoylation in Crotalus horridus

Class: Protein modification. Proteins placed by automatic annotation (unreviewed entries).

Other members. Genes: T1DIG7, T1DLX6, T1E421
